Metabolic network rhea_CHLTR of Chlamydia trachomatis serovar D (strain ATCC VR-885 / DSM 19411 / UW-3/Cx): one group of reactions.

- phosphogluconate dehydrogenase (NADP(+)-dependent, decarboxylating): NADP(+) + 6-phospho-D-gluconate <=> NADPH + CO2 + D-ribulose 5-phosphate [generic compartment 1]. Genes: gnd
- shikimate dehydrogenase (NADP(+)): NADP(+) + shikimate <=> NADPH + H(+) + 3-dehydroshikimate [generic compartment 1]. Genes: aroE
- 1-deoxy-D-xylulose-5-phosphate reductoisomerase: NADP(+) + 2-C-methyl-D-erythritol 4-phosphate <=> NADPH + H(+) + 1-deoxy-D-xylulose 5-phosphate [generic compartment 1]. Genes: yaeM
- 3-oxoacyl-[acyl-carrier-protein] reductase: a 3-oxoacyl-[ACP] + NADPH <=> a (3R)-hydroxyacyl-[ACP] + NADP(+) [generic compartment 1]. Genes: fabG
- (S)-malate dehydrogenase (NAD(+), oxaloacetate-forming): NADH + H(+) + oxaloacetate <=> (S)-malate + NAD(+) [generic compartment 1]. Genes: mdhC
- glucose-6-phosphate dehydrogenase (NADP(+)): 6-phospho-D-glucono-1,5-lactone + NADPH + H(+) <=> D-glucose 6-phosphate + NADP(+) [generic compartment 1]. Genes: zwf
- 5-amino-6-(5-phosphoribosylamino)uracil reductase: 5-amino-6-(5-phospho-D-ribitylamino)uracil + NADP(+) <=> 5-amino-6-(5-phospho-D-ribosylamino)uracil + NADPH + H(+) [generic compartment 1]. Genes: ribD
- glycerol-3-phosphate dehydrogenase [NAD(P)(+)]: NADH + H(+) + dihydroxyacetone phosphate <=> NAD(+) + sn-glycerol 3-phosphate [generic compartment 1]. Genes: gpdA
- glycerol-3-phosphate dehydrogenase [NAD(P)(+)]: NADP(+) + sn-glycerol 3-phosphate <=> NADPH + H(+) + dihydroxyacetone phosphate [generic compartment 1]. Genes: gpdA

Group: Oxidoreductases: acting on the CH-OH group of donors (EC 1.1)
